External stimuli response > toxic compounds > arsenic > vacuolar sequestration
Spirodela polyrhiza, MapMan bin assignment (PLAZA 5.0)

Identifier: 26.7.2.4
Parent bin: External stimuli response > toxic compounds > arsenic
Child terms with annotated genes: External stimuli response > toxic compounds > arsenic > vacuolar sequestration > glutathione S-conjugate transporter (1)

External stimuli response > toxic compounds > arsenic > vacuolar sequestration > glutathione S-conjugate transporter (1):
- Spipo13G0044000
